# Mannose type O-glycan biosynthesis - Seriola dumerili (greater amberjack)
KEGG pathway sdu00515
Organism: Seriola dumerili (greater amberjack) (Eukaryotes > Animals > Fishes > other Teleostei)
Projected from a reference pathway through KEGG orthologs, so not all of it need apply to this organism.
Class: Metabolism > Glycan biosynthesis and metabolism

[O-glycan biosynthesis, mannose type (core M3) (module M00872, complete in this genome)]
1) Dolichyl phosphate D-mannose + [Protein]-L-serine => (Man)1 (Ser/Thr)1. Dolichyl phosphate D-mannose + [Protein]-L-serine <=> Dolichyl phosphate + G13027 (R07620, EC 2.4.1.109). Catalysed by dolichyl-phosphate-mannose-protein mannosyltransferase: pomt2 (111225625), pomt1 (111237441).
2) (Man)1 (Ser/Thr)1 => (GlcNAc)1 (Man)1 (Ser/Thr)1. UDP-N-acetyl-D-glucosamine + G13027 <=> UDP + G13087 (R11407, EC 2.4.1.312). Catalysed by protein O-mannose beta-1,4-N-acetylglucosaminyltransferase: pomgnt2 (111225902).
3) (GlcNAc)1 (Man)1 (Ser/Thr)1 => O-mannose core M3. G13087 + UDP-N-acetyl-D-galactosamine <=> O-mannose core M3 + UDP (R12292, EC 2.4.1.313). Catalysed by beta-1,3-N-acetylgalactosaminyltransferase 2: b3galnt2 (111220668).
4) O-mannose core M3 => Phospho-core M3. O-mannose core M3 + ATP <=> Phospho-core M3 + ADP (R12293, EC 2.7.1.183). Catalysed by glycoprotein-mannosyl O6-kinase: pomk (111221209).
5) New starting compound: CTP + D-Ribitol 5-phosphate => CDP-ribitol. CTP + D-Ribitol 5-phosphate <=> Diphosphate + CDP-ribitol (R02921, EC 2.7.7.40). Catalysed by D-ribitol-5-phosphate cytidylyltransferase: crppa (111222460).
6) CDP-ribitol + Phospho-core M3 => (GalNAc)1 (GlcNAc)1 (Man)1 (Rib-ol)1 (P)2 (Ser/Thr)1. Phospho-core M3 + CDP-ribitol <=> G13093 + CMP (R12294, EC 2.7.8.-). Catalysed by fukutin: fktn (111238749).
7) (GalNAc)1 (GlcNAc)1 (Man)1 (Rib-ol)1 (P)2 (Ser/Thr)1 => (GalNAc)1 (GlcNAc)1 (Man)1 (Rib-ol)2 (P)3 (Ser/Thr)1. G13093 + CDP-ribitol <=> G13094 + CMP (R12295, EC 2.7.8.-). Catalysed by fukutin-related protein: fkrp (111238891).
8) (GalNAc)1 (GlcNAc)1 (Man)1 (Rib-ol)2 (P)3 (Ser/Thr)1 => (GalNAc)1 (GlcNAc)1 (Man)1 (Rib-ol)2 (Xyl)1 (P)3 (Ser/Thr)1. UDP-D-xylose + G13094 <=> UDP + G13095 (R12244, EC 2.4.2.61). Catalysed by alpha-dystroglycan beta1,4-xylosyltransferase: rxylt1 (111228597).
9) (GalNAc)1 (GlcNAc)1 (Man)1 (Rib-ol)2 (Xyl)1 (P)3 (Ser/Thr)1 => (GalNAc)1 (GlcA)1 (GlcNAc)1 (Man)1 (Rib-ol)2 (Xyl)1 (P)3 (Ser/Thr)1. G13095 + UDP-D-glucuronate <=> G13096 + UDP (R12296, EC 2.4.1.-). Catalysed by beta-1,4-glucuronyltransferase 1: b4gat1 (111235688).
10) (GalNAc)1 (GlcA)1 (GlcNAc)1 (Man)1 (Rib-ol)2 (Xyl)1 (P)3 (Ser/Thr)1 => (GalNAc)1 (GlcA)1 (GlcNAc)1 (Man)1 (Rib-ol)2 (Xyl)2 (P)3 (Ser/Thr)1. G13096 + UDP-D-xylose <=> G13097 + UDP (R12297, EC 2.4.2.-). Catalysed by glycosyltransferase-like protein LARGE: large1 (111224902), large2 (111225650).
11) (GalNAc)1 (GlcA)1 (GlcNAc)1 (Man)1 (Rib-ol)2 (Xyl)2 (P)3 (Ser/Thr)1 => (GalNAc)1 (GlcA)2 (GlcNAc)1 (Man)1 (Rib-ol)2 (Xyl)2 (P)3 (Ser/Thr)1. G13097 + UDP-D-glucuronate <=> G13098 + UDP (R12298, EC 2.4.1.-). Catalysed by glycosyltransferase-like protein LARGE: large1, large2.

[Further reactions]
* (Man)1 (Ser/Thr)1 => (GlcNAc)1 (Man)1 (Ser/Thr)1. UDP-N-acetyl-D-glucosamine + G13027 <=> UDP + G13026 (R07619, EC 2.4.1.-). Catalysed by beta-1,2-N-acetylglucosaminyltransferase: pomgnt1 (111227552).
* (GlcNAc)1 (Man)1 (Ser/Thr)1 => (GlcNAc)2 (Man)1 (Ser/Thr)1. UDP-N-acetyl-D-glucosamine + G13026 <=> UDP + G13028 (R07621, EC 2.4.1.-). Catalysed by mannosyl alpha-1,6-glycoprotein beta-1,6-N-acetyl-glucosaminyltransferase, isozyme B: mgat5b (111230274), 111236335.

[Other genes on the map]
* 111222183: galactosylgalactosylxylosylprotein 3-beta-glucuronosyltransferase 1-like [K00735; EC 2.4.1.135]
* b3gat1a (111233438): galactosylgalactosylxylosylprotein 3-beta-glucuronosyltransferase 1 [K00735; EC 2.4.1.135]
* st3gal3b (111229061): CMP-N-acetylneuraminate-beta-1,4-galactoside alpha-2,3-sialyltransferase-like [K00781; EC 2.4.3.6]
* 111231853: CMP-N-acetylneuraminate-beta-1,4-galactoside alpha-2,3-sialyltransferase-like [K00781; EC 2.4.3.6]
* 111223224: alpha-(1,3)-fucosyltransferase 9-like [K03663; EC 2.4.1.152]
* 111223389: alpha-(1,3)-fucosyltransferase 9-like [K03663; EC 2.4.1.152]
* 111224570: alpha-(1,3)-fucosyltransferase 9-like [K03663; EC 2.4.1.152]
* 111224641: alpha-(1,3)-fucosyltransferase 9-like [K03663; EC 2.4.1.152]
* fut9a (111226005): alpha-(1,3)-fucosyltransferase 9 [K03663; EC 2.4.1.152]
* 111238150: galactoside alpha-1,3-fucosyltransferase 4 [K07632; EC 2.4.1.-]
* b4galt1l (111233512): beta-1,4-galactosyltransferase 1 [K07966; EC 2.4.1.22, 2.4.1.90, 2.4.1.38, 2.4.1.-]
* 111237265: beta-1,4-galactosyltransferase 1-like [K07966; EC 2.4.1.22, 2.4.1.90, 2.4.1.38, 2.4.1.-]
* b4galt2 (111230961): beta-1,4-galactosyltransferase 2 [K07967; EC 2.4.1.22, 2.4.1.90, 2.4.1.38, 2.4.1.-]
* 111219126: beta-1,4-galactosyltransferase 3-like [K07968; EC 2.4.1.90, 2.4.1.38, 2.4.1.-]
* b4galt3 (111219224): beta-1,4-galactosyltransferase 3 [K07968; EC 2.4.1.90, 2.4.1.38, 2.4.1.-]
* si:dkey-199f5.8 (111235761): beta-1,4-galactosyltransferase 3-like [K07968; EC 2.4.1.90, 2.4.1.38, 2.4.1.-]
* chst10 (111238732): carbohydrate 3-sulfotransferase 10 [K09674; EC 2.8.2.-]
* b3gat2 (111220566): galactosylgalactosylxylosylprotein 3-beta-glucuronosyltransferase 2 [K10157; EC 2.4.1.135]

[Modules complete in this genome]
* O-glycan biosynthesis, mannose type (core M3) (M00872)
